Chorismate biosynthesis in Heyndrickxia camelliae

Class: Metabolic intermediate biosynthesis. Proteins placed by automatic annotation (unreviewed entries).

Sub-pathway: chorismate from D-erythrose 4-phosphate and phosphoenolpyruvate
Step 2 of 7: 3-dehydroquinate synthase (EC 4.2.3.4). Genes: aroB (CWO92_05910, A0A2N3LMS7)
  7-phospho-2-dehydro-3-deoxy-D-arabino-heptonate = 3-dehydroquinate + phosphate [RHEA:21968]
Step 3 of 7: 3-dehydroquinate dehydratase (EC 4.2.1.10). Genes: aroQ (CWO92_06640, A0A2N3LMZ6), aroQ (CWO92_05015, A0A2N3LPF7)
  3-dehydroquinate = 3-dehydroshikimate + H2O [RHEA:21096]
Step 4 of 7: shikimate dehydrogenase (NADP(+)) (EC 1.1.1.25). Genes: aroE (CWO92_10285, A0A2N3LKJ6)
  shikimate + NADP(+) = 3-dehydroshikimate + NADPH + H(+) [RHEA:17737]
Step 4 of 7: shikimate dehydrogenase (NADP(+)) (EC 1.1.1.25); quinate/shikimate dehydrogenase [NAD(P)(+)] (EC 1.1.1.282); quinate/shikimate dehydrogenase (NAD(+)) (EC 1.1.1.24). Genes: aroE (CWO92_05020, A0A2N3LPB5)
  shikimate + NADP(+) = 3-dehydroshikimate + NADPH + H(+) [RHEA:17737]
  shikimate + NAD(+) = 3-dehydroshikimate + NADH + H(+) [RHEA:17741]
  L-quinate + NAD(+) = 3-dehydroquinate + NADH + H(+) [RHEA:22364]
Step 5 of 7: shikimate kinase (EC 2.7.1.71). Genes: aroK (CWO92_05010, A0A2N3LPB4)
  shikimate + ATP = 3-phosphoshikimate + ADP + H(+) [RHEA:13121]
Step 6 of 7: 3-phosphoshikimate 1-carboxyvinyltransferase (EC 2.5.1.19). Genes: aroA (CWO92_05890, A0A2N3LMK8)
  3-phosphoshikimate + phosphoenolpyruvate = 5-O-(1-carboxyvinyl)-3-phosphoshikimate + phosphate [RHEA:21256]
Step 7 of 7: chorismate synthase (EC 4.2.3.5). Genes: aroC (CWO92_05915, A0A2N3LMU5)
  5-O-(1-carboxyvinyl)-3-phosphoshikimate = chorismate + phosphate [RHEA:21020]
